Organism: Theobroma cacao
Source: PlantRegMap
Method: promoter scan with the factor's binding motif, no further support

Genes with the motif in their promoter (1328):
Thecc1EG036913 Thecc1EG044746 Thecc1EG046009 Thecc1EG021412 Thecc1EG015564 Thecc1EG002725 Thecc1EG015176 Thecc1EG022035 Thecc1EG041047 Thecc1EG025191 Thecc1EG040336 Thecc1EG022540 Thecc1EG030969 Thecc1EG042701 Thecc1EG014163 Thecc1EG010371 Thecc1EG000760 Thecc1EG016653 Thecc1EG030439 Thecc1EG034126 Thecc1EG039688 Thecc1EG037361 Thecc1EG030317 Thecc1EG016514 Thecc1EG017705
Thecc1EG012231 Thecc1EG014657 Thecc1EG038175 Thecc1EG035488 Thecc1EG038138 Thecc1EG029291 Thecc1EG015319 Thecc1EG027147 Thecc1EG025564 Thecc1EG027460 Thecc1EG019492 Thecc1EG007746 Thecc1EG031358 Thecc1EG020138 Thecc1EG012360 Thecc1EG037020 Thecc1EG006581 Thecc1EG006632 Thecc1EG034118 Thecc1EG025764 Thecc1EG019973 Thecc1EG014256 Thecc1EG031349 Thecc1EG035071 Thecc1EG006298
Thecc1EG004829 Thecc1EG034041 Thecc1EG021682 Thecc1EG035642 Thecc1EG021986 Thecc1EG037280 Thecc1EG023904 Thecc1EG041332 Thecc1EG034042 Thecc1EG035418 Thecc1EG032085 Thecc1EG013430 Thecc1EG010591 Thecc1EG037041 Thecc1EG037251 Thecc1EG022421 Thecc1EG046950 Thecc1EG041629 Thecc1EG016170 Thecc1EG037236 Thecc1EG006938 Thecc1EG001656 Thecc1EG004747 Thecc1EG019400 Thecc1EG025049
Thecc1EG030188 Thecc1EG029533 Thecc1EG046978 Thecc1EG033747 Thecc1EG027053 Thecc1EG041215 Thecc1EG022073 Thecc1EG000410 Thecc1EG025474 Thecc1EG021355 Thecc1EG046914 Thecc1EG037616 Thecc1EG007468 Thecc1EG019682 Thecc1EG016963 Thecc1EG019109 Thecc1EG010931 Thecc1EG027965 Thecc1EG012996 Thecc1EG045494 Thecc1EG035643 Thecc1EG035145 Thecc1EG030875 Thecc1EG000571 Thecc1EG020458
Thecc1EG032237 Thecc1EG044775 Thecc1EG034867 Thecc1EG043259 Thecc1EG015822 Thecc1EG030446 Thecc1EG011541 Thecc1EG041046 Thecc1EG028763 Thecc1EG004685 Thecc1EG005545 Thecc1EG006465 Thecc1EG007817 Thecc1EG027546 Thecc1EG016059 Thecc1EG041394 Thecc1EG033763 Thecc1EG037740 Thecc1EG032777 Thecc1EG010912 Thecc1EG030331 Thecc1EG007643 Thecc1EG009464 Thecc1EG030066 Thecc1EG034589
Thecc1EG006935 Thecc1EG033795 Thecc1EG029380 Thecc1EG034026 Thecc1EG002784 Thecc1EG030184 Thecc1EG025221 Thecc1EG046918 Thecc1EG005444 Thecc1EG001939 Thecc1EG022068 Thecc1EG004309 Thecc1EG041995 Thecc1EG012249 Thecc1EG026603 Thecc1EG015687 Thecc1EG004471 Thecc1EG021134 Thecc1EG000697 Thecc1EG036919 Thecc1EG021304 Thecc1EG029218 Thecc1EG014785 Thecc1EG038042 Thecc1EG041354
Thecc1EG034079 Thecc1EG002857 Thecc1EG030009 Thecc1EG012306 Thecc1EG028630 Thecc1EG004496 Thecc1EG018116 Thecc1EG040997 Thecc1EG007494 Thecc1EG012013 Thecc1EG005280 Thecc1EG020040 Thecc1EG011149 Thecc1EG010550 Thecc1EG021133 Thecc1EG016395 Thecc1EG035897 Thecc1EG004235 Thecc1EG045493 Thecc1EG022355 Thecc1EG004550 Thecc1EG025103 Thecc1EG044984 Thecc1EG010587 Thecc1EG024386
Thecc1EG016500 Thecc1EG017511 Thecc1EG011919 Thecc1EG007150 Thecc1EG019731 Thecc1EG005269 Thecc1EG034351 Thecc1EG012310 Thecc1EG030616 Thecc1EG015324 Thecc1EG001400 Thecc1EG022116 Thecc1EG033949 Thecc1EG043925 Thecc1EG002647 Thecc1EG020399 Thecc1EG013348 Thecc1EG002767 Thecc1EG031698 Thecc1EG033009 Thecc1EG002450 Thecc1EG029956 Thecc1EG032808 Thecc1EG006901 Thecc1EG006538
Thecc1EG011358 Thecc1EG006072 Thecc1EG007740 Thecc1EG046765 Thecc1EG010144 Thecc1EG030221 Thecc1EG027410 Thecc1EG044386 Thecc1EG005396 Thecc1EG025665 Thecc1EG042704 Thecc1EG007247 Thecc1EG037362 Thecc1EG034356 Thecc1EG005946 Thecc1EG015379 Thecc1EG021449 Thecc1EG019500 Thecc1EG030813 Thecc1EG041584 Thecc1EG006066 Thecc1EG005112 Thecc1EG015723 Thecc1EG001913 Thecc1EG021918
Thecc1EG016906 Thecc1EG006841 Thecc1EG021865 Thecc1EG006067 Thecc1EG038147 Thecc1EG000652 Thecc1EG013244 Thecc1EG002926 Thecc1EG016211 Thecc1EG027120 Thecc1EG040723 Thecc1EG037487 Thecc1EG016134 Thecc1EG045144 Thecc1EG000080 Thecc1EG026706 Thecc1EG011351 Thecc1EG022397 Thecc1EG001473 Thecc1EG018911 Thecc1EG034420 Thecc1EG019350 Thecc1EG028718 Thecc1EG020904 Thecc1EG045438
Thecc1EG029931 Thecc1EG021910 Thecc1EG038623 Thecc1EG020831 Thecc1EG025943 Thecc1EG016881 Thecc1EG034371 Thecc1EG043089 Thecc1EG034446 Thecc1EG043032 Thecc1EG005837 Thecc1EG017990 Thecc1EG029145 Thecc1EG026184 Thecc1EG019725 Thecc1EG012854 Thecc1EG041645 Thecc1EG034267 Thecc1EG021594 Thecc1EG015342 Thecc1EG024391 Thecc1EG020704 Thecc1EG010510 Thecc1EG034480 Thecc1EG043119
Thecc1EG005964 Thecc1EG011992 Thecc1EG026803 Thecc1EG003843 Thecc1EG046992 Thecc1EG037184 Thecc1EG010559 Thecc1EG019372 Thecc1EG037243 Thecc1EG034900 Thecc1EG029415 Thecc1EG039967 Thecc1EG027457 Thecc1EG012266 Thecc1EG007837 Thecc1EG022198 Thecc1EG014608 Thecc1EG042664 Thecc1EG029560 Thecc1EG038300 Thecc1EG046891 Thecc1EG019279 Thecc1EG020586 Thecc1EG030559 Thecc1EG031644
Thecc1EG011789 Thecc1EG005976 Thecc1EG021944 Thecc1EG006466 Thecc1EG038870 Thecc1EG005082 Thecc1EG038153 Thecc1EG007569 Thecc1EG043322 Thecc1EG026791 Thecc1EG020332 Thecc1EG001947 Thecc1EG032678 Thecc1EG007818 Thecc1EG034120 Thecc1EG018487 Thecc1EG000991 Thecc1EG021715 Thecc1EG002959 Thecc1EG021687 Thecc1EG018447 Thecc1EG005813 Thecc1EG047097 Thecc1EG011990 Thecc1EG034223
Thecc1EG001905 Thecc1EG026732 Thecc1EG003905 Thecc1EG033493 Thecc1EG021973 Thecc1EG009772 Thecc1EG038177 Thecc1EG022491 Thecc1EG042860 Thecc1EG008716 Thecc1EG042729 Thecc1EG008354 Thecc1EG036996 Thecc1EG034221 Thecc1EG034852 Thecc1EG022105 Thecc1EG037398 Thecc1EG002756 Thecc1EG009162 Thecc1EG028235 Thecc1EG012838 Thecc1EG006741 Thecc1EG005905 Thecc1EG037162 Thecc1EG005812
Thecc1EG030257 Thecc1EG021873 Thecc1EG042172 Thecc1EG045274 Thecc1EG043919 Thecc1EG035745 Thecc1EG003298 Thecc1EG031578 Thecc1EG015343 Thecc1EG007436 Thecc1EG019760 Thecc1EG033215 Thecc1EG022858 Thecc1EG026990 Thecc1EG007598 Thecc1EG005021 Thecc1EG021413 Thecc1EG007187 Thecc1EG029651 Thecc1EG041620 Thecc1EG014719 Thecc1EG013524 Thecc1EG017177 Thecc1EG015335 Thecc1EG006239
Thecc1EG006302 Thecc1EG005203 Thecc1EG032411 Thecc1EG030632 Thecc1EG041863 Thecc1EG003908 Thecc1EG035303 Thecc1EG037521 Thecc1EG046995 Thecc1EG016021 Thecc1EG037241 Thecc1EG008323 Thecc1EG011610 Thecc1EG000794 Thecc1EG025254 Thecc1EG026634 Thecc1EG015255 Thecc1EG029012 Thecc1EG003833 Thecc1EG030010 Thecc1EG032049 Thecc1EG008523 Thecc1EG007154 Thecc1EG036805 Thecc1EG014225
Thecc1EG011195 Thecc1EG042818 Thecc1EG008136 Thecc1EG000556 Thecc1EG046769 Thecc1EG006738 Thecc1EG021900 Thecc1EG029952 Thecc1EG023865 Thecc1EG031682 Thecc1EG015182 Thecc1EG030079 Thecc1EG032120 Thecc1EG042055 Thecc1EG015028 Thecc1EG027109 Thecc1EG029634 Thecc1EG001020 Thecc1EG029883 Thecc1EG044398 Thecc1EG007061 Thecc1EG034220 Thecc1EG009695 Thecc1EG021384 Thecc1EG004625
Thecc1EG006636 Thecc1EG032394 Thecc1EG042970 Thecc1EG007437 Thecc1EG033966 Thecc1EG004777 Thecc1EG043087 Thecc1EG045385 Thecc1EG000387 Thecc1EG040710 Thecc1EG026148 Thecc1EG007227 Thecc1EG037563 Thecc1EG035407 Thecc1EG038007 Thecc1EG019945 Thecc1EG005904 Thecc1EG030341 Thecc1EG025668 Thecc1EG045948 Thecc1EG002492 Thecc1EG028524 Thecc1EG010269 Thecc1EG020791 Thecc1EG046859
Thecc1EG006726 Thecc1EG025459 Thecc1EG038418 Thecc1EG035252 Thecc1EG041796 Thecc1EG030576 Thecc1EG001367 Thecc1EG002153 Thecc1EG041487 Thecc1EG042815 Thecc1EG035623 Thecc1EG041932 Thecc1EG022011 Thecc1EG008613 Thecc1EG001499 Thecc1EG016655 Thecc1EG005775 Thecc1EG041201 Thecc1EG034481 Thecc1EG017094 Thecc1EG034175 Thecc1EG020885 Thecc1EG046922 Thecc1EG020377 Thecc1EG006731
Thecc1EG030635 Thecc1EG035660 Thecc1EG040176 Thecc1EG000498 Thecc1EG030038 Thecc1EG016616 Thecc1EG031512 Thecc1EG033898 Thecc1EG021834 Thecc1EG025523 Thecc1EG025500 Thecc1EG013719 Thecc1EG036791 Thecc1EG000984 Thecc1EG002466 Thecc1EG006743 Thecc1EG034004 Thecc1EG033568 Thecc1EG029414 Thecc1EG006549 Thecc1EG022356 Thecc1EG030425 Thecc1EG023795 Thecc1EG030340 Thecc1EG040721
Thecc1EG001311 Thecc1EG010778 Thecc1EG014935 Thecc1EG028416 Thecc1EG001688 Thecc1EG007257 Thecc1EG028956 Thecc1EG046736 Thecc1EG039269 Thecc1EG032051 Thecc1EG010223 Thecc1EG035325 Thecc1EG034591 Thecc1EG015010 Thecc1EG035317 Thecc1EG047057 Thecc1EG000392 Thecc1EG006184 Thecc1EG029642 Thecc1EG038254 Thecc1EG021907 Thecc1EG046420 Thecc1EG037661 Thecc1EG007949 Thecc1EG030298
Thecc1EG019241 Thecc1EG018743 Thecc1EG026253 Thecc1EG012263 Thecc1EG029672 Thecc1EG005470 Thecc1EG014934 Thecc1EG016098 Thecc1EG007357 Thecc1EG010690 Thecc1EG036009 Thecc1EG042505 Thecc1EG003980 Thecc1EG004368 Thecc1EG010230 Thecc1EG011779 Thecc1EG005801 Thecc1EG004951 Thecc1EG022194 Thecc1EG037871 Thecc1EG015569 Thecc1EG001513 Thecc1EG009969 Thecc1EG022481 Thecc1EG005622
Thecc1EG022157 Thecc1EG003585 Thecc1EG037549 Thecc1EG021418 Thecc1EG036816 Thecc1EG025196 Thecc1EG041461 Thecc1EG039193 Thecc1EG016001 Thecc1EG024867 Thecc1EG023866 Thecc1EG029326 Thecc1EG012901 Thecc1EG002125 Thecc1EG020443 Thecc1EG034334 Thecc1EG034275 Thecc1EG028516 Thecc1EG015161 Thecc1EG031655 Thecc1EG016647 Thecc1EG030609 Thecc1EG029430 Thecc1EG020445 Thecc1EG012216
Thecc1EG008373 Thecc1EG004544 Thecc1EG035186 Thecc1EG002254 Thecc1EG045123 Thecc1EG026137 Thecc1EG026691 Thecc1EG001676 Thecc1EG024145 Thecc1EG016308 Thecc1EG026362 Thecc1EG042741 Thecc1EG001909 Thecc1EG020871 Thecc1EG005452 Thecc1EG027587 Thecc1EG029689 Thecc1EG036644 Thecc1EG010825 Thecc1EG018327 Thecc1EG017203 Thecc1EG005403 Thecc1EG036860 Thecc1EG009328 Thecc1EG016396
Thecc1EG042636 Thecc1EG040483 Thecc1EG021546 Thecc1EG025027 Thecc1EG022298 Thecc1EG020829 Thecc1EG027427 Thecc1EG012362 Thecc1EG020855 Thecc1EG017242 Thecc1EG011303 Thecc1EG041024 Thecc1EG016426 Thecc1EG008612 Thecc1EG034187 Thecc1EG036317 Thecc1EG025025 Thecc1EG033077 Thecc1EG041874 Thecc1EG034128 Thecc1EG025708 Thecc1EG012788 Thecc1EG044483 Thecc1EG027350 Thecc1EG017424
Thecc1EG016070 Thecc1EG031308 Thecc1EG030305 Thecc1EG028696 Thecc1EG001031 Thecc1EG016518 Thecc1EG005839 Thecc1EG031684 Thecc1EG041989 Thecc1EG030348 Thecc1EG005983 Thecc1EG030438 Thecc1EG000864 Thecc1EG033158 Thecc1EG041336 Thecc1EG000166 Thecc1EG041353 Thecc1EG041277 Thecc1EG043884 Thecc1EG042670 Thecc1EG001144 Thecc1EG024585 Thecc1EG022180 Thecc1EG030290 Thecc1EG005038
Thecc1EG005448 Thecc1EG041658 Thecc1EG024851 Thecc1EG038703 Thecc1EG006650 Thecc1EG041709 Thecc1EG005487 Thecc1EG025811 Thecc1EG020459 Thecc1EG030194 Thecc1EG025211 Thecc1EG011777 Thecc1EG040754 Thecc1EG031316 Thecc1EG000559 Thecc1EG006158 Thecc1EG011621 Thecc1EG019211 Thecc1EG019107 Thecc1EG034189 Thecc1EG037888 Thecc1EG024356 Thecc1EG022388 Thecc1EG035250 Thecc1EG010361
Thecc1EG005180 Thecc1EG004683 Thecc1EG007350 Thecc1EG015612 Thecc1EG034231 Thecc1EG041671 Thecc1EG025639 Thecc1EG028262 Thecc1EG005949 Thecc1EG016147 Thecc1EG030735 Thecc1EG014680 Thecc1EG020548 Thecc1EG024509 Thecc1EG033008 Thecc1EG016863 Thecc1EG028016 Thecc1EG004441 Thecc1EG030437 Thecc1EG045403 Thecc1EG011625 Thecc1EG035063 Thecc1EG040035 Thecc1EG044211 Thecc1EG040799
Thecc1EG005424 Thecc1EG042578 Thecc1EG015162 Thecc1EG041589 Thecc1EG038182 Thecc1EG012311 Thecc1EG032532 Thecc1EG010787 Thecc1EG016637 Thecc1EG030842 Thecc1EG046739 Thecc1EG000335 Thecc1EG025136 Thecc1EG026573 Thecc1EG019528 Thecc1EG025532 Thecc1EG045029 Thecc1EG036834 Thecc1EG028681 Thecc1EG021981 Thecc1EG021738 Thecc1EG028331 Thecc1EG013959 Thecc1EG012274 Thecc1EG042056
Thecc1EG012700 Thecc1EG001244 Thecc1EG024764 Thecc1EG006735 Thecc1EG020797 Thecc1EG041186 Thecc1EG024085 Thecc1EG008493 Thecc1EG011256 Thecc1EG016675 Thecc1EG042856 Thecc1EG020532 Thecc1EG007636 Thecc1EG034428 Thecc1EG025973 Thecc1EG006851 Thecc1EG030289 Thecc1EG039646 Thecc1EG008374 Thecc1EG042294 Thecc1EG018655 Thecc1EG010714 Thecc1EG014630 Thecc1EG015205 Thecc1EG017038
Thecc1EG042890 Thecc1EG037707 Thecc1EG042298 Thecc1EG029570 Thecc1EG035219 Thecc1EG012003 Thecc1EG017259 Thecc1EG035141 Thecc1EG037399 Thecc1EG026411 Thecc1EG037294 Thecc1EG037366 Thecc1EG034024 Thecc1EG026833 Thecc1EG005145 Thecc1EG011525 Thecc1EG014462 Thecc1EG031287 Thecc1EG028858 Thecc1EG011321 Thecc1EG021362 Thecc1EG037395 Thecc1EG000221 Thecc1EG034894 Thecc1EG000370
Thecc1EG029317 Thecc1EG007155 Thecc1EG016022 Thecc1EG017838 Thecc1EG040842 Thecc1EG038202 Thecc1EG006534 Thecc1EG041279 Thecc1EG011336 Thecc1EG016010 Thecc1EG005416 Thecc1EG037320 Thecc1EG042862 Thecc1EG018710 Thecc1EG044689 Thecc1EG025045 Thecc1EG021938 Thecc1EG044568 Thecc1EG041218 Thecc1EG038100 Thecc1EG034360 Thecc1EG040613 Thecc1EG034347 Thecc1EG025772 Thecc1EG045136
Thecc1EG029641 Thecc1EG004676 Thecc1EG024716 Thecc1EG024034 Thecc1EG020273 Thecc1EG024718 Thecc1EG010474 Thecc1EG021839 Thecc1EG033021 Thecc1EG040196 Thecc1EG043225 Thecc1EG031508 Thecc1EG020108 Thecc1EG031445 Thecc1EG007481 Thecc1EG029824 Thecc1EG031982 Thecc1EG010648 Thecc1EG006517 Thecc1EG037868 Thecc1EG038292 Thecc1EG021652 Thecc1EG006027 Thecc1EG041592 Thecc1EG027675
Thecc1EG026847 Thecc1EG020395 Thecc1EG004999 Thecc1EG022155 Thecc1EG004880 Thecc1EG005928 Thecc1EG034063 Thecc1EG011453 Thecc1EG041797 Thecc1EG007354 Thecc1EG012091 Thecc1EG022087 Thecc1EG042736 Thecc1EG002034 Thecc1EG013758 Thecc1EG022017 Thecc1EG046947 Thecc1EG030266 Thecc1EG016862 Thecc1EG041644 Thecc1EG003164 Thecc1EG014873 Thecc1EG021008 Thecc1EG029668 Thecc1EG016670
Thecc1EG031958 Thecc1EG040383 Thecc1EG041382 Thecc1EG040664 Thecc1EG014300 Thecc1EG037505 Thecc1EG034212 Thecc1EG001539 Thecc1EG022069 Thecc1EG005053 Thecc1EG005707 Thecc1EG000663 Thecc1EG037346 Thecc1EG037626 Thecc1EG025192 Thecc1EG007868 Thecc1EG011638 Thecc1EG015586 Thecc1EG022446 Thecc1EG031453 Thecc1EG000346 Thecc1EG017257 Thecc1EG008611 Thecc1EG006814 Thecc1EG034191
Thecc1EG036828 Thecc1EG013925 Thecc1EG028817 Thecc1EG002721 Thecc1EG042450 Thecc1EG046423 Thecc1EG036577 Thecc1EG034232 Thecc1EG006518 Thecc1EG043476 Thecc1EG001609 Thecc1EG029823 Thecc1EG019599 Thecc1EG024019 Thecc1EG001366 Thecc1EG020034 Thecc1EG021038 Thecc1EG020448 Thecc1EG005716 Thecc1EG025264 Thecc1EG005717 Thecc1EG005306 Thecc1EG008890 Thecc1EG019173 Thecc1EG008130
Thecc1EG010298 Thecc1EG024853 Thecc1EG014523 Thecc1EG024241 Thecc1EG000880 Thecc1EG012133 Thecc1EG040332 Thecc1EG004831 Thecc1EG037599 Thecc1EG012750 Thecc1EG032944 Thecc1EG000159 Thecc1EG043038 Thecc1EG004442 Thecc1EG000570 Thecc1EG037394 Thecc1EG006548 Thecc1EG045947 Thecc1EG000876 Thecc1EG026183 Thecc1EG002524 Thecc1EG006368 Thecc1EG016955 Thecc1EG020049 Thecc1EG014757
Thecc1EG019313 Thecc1EG008719 Thecc1EG032940 Thecc1EG036793 Thecc1EG042470 Thecc1EG020378 Thecc1EG011640 Thecc1EG019177 Thecc1EG042393 Thecc1EG022543 Thecc1EG034361 Thecc1EG028737 Thecc1EG036794 Thecc1EG042167 Thecc1EG042607 Thecc1EG034590 Thecc1EG006589 Thecc1EG034466 Thecc1EG039613 Thecc1EG018709 Thecc1EG046894 Thecc1EG016182 Thecc1EG036903 Thecc1EG024872 Thecc1EG030313
Thecc1EG038889 Thecc1EG030640 Thecc1EG034286 Thecc1EG039191 Thecc1EG039313 Thecc1EG014361 Thecc1EG018954 Thecc1EG019537 Thecc1EG020869 Thecc1EG020584 Thecc1EG021575 Thecc1EG040725 Thecc1EG016550 Thecc1EG005381 Thecc1EG023509 Thecc1EG017284 Thecc1EG003025 Thecc1EG016669 Thecc1EG036404 Thecc1EG020583 Thecc1EG041907 Thecc1EG015081 Thecc1EG030837 Thecc1EG015561 Thecc1EG034686
Thecc1EG003855 Thecc1EG000986 Thecc1EG029159 Thecc1EG046779 Thecc1EG014170 Thecc1EG008799 Thecc1EG040712 Thecc1EG018751 Thecc1EG004487 Thecc1EG011698 Thecc1EG020770 Thecc1EG000628 Thecc1EG008126 Thecc1EG000287 Thecc1EG000622 Thecc1EG010658 Thecc1EG020902 Thecc1EG042451 Thecc1EG041832 Thecc1EG037146 Thecc1EG006540 Thecc1EG008249 Thecc1EG037635 Thecc1EG038048 Thecc1EG023155
Thecc1EG032992 Thecc1EG028587 Thecc1EG008656 Thecc1EG035147 Thecc1EG043232 Thecc1EG032474 Thecc1EG031841 Thecc1EG037765 Thecc1EG014678 Thecc1EG012585 Thecc1EG026754 Thecc1EG027570 Thecc1EG010986 Thecc1EG015080 Thecc1EG005620 Thecc1EG020439 Thecc1EG005627 Thecc1EG044269 Thecc1EG010376 Thecc1EG021387 Thecc1EG010788 Thecc1EG032558 Thecc1EG000338 Thecc1EG026343 Thecc1EG012041
Thecc1EG046945 Thecc1EG037870 Thecc1EG011024 Thecc1EG014327 Thecc1EG034225 Thecc1EG035251 Thecc1EG024871 Thecc1EG030539 Thecc1EG044829 Thecc1EG007543 Thecc1EG034062 Thecc1EG042967 Thecc1EG026689 Thecc1EG039662 Thecc1EG003029 Thecc1EG014507 Thecc1EG011447 Thecc1EG031411 Thecc1EG022526 Thecc1EG011892 Thecc1EG000829 Thecc1EG031080 Thecc1EG006585 Thecc1EG030464 Thecc1EG003511
Thecc1EG030214 Thecc1EG012724 Thecc1EG031384 Thecc1EG042261 Thecc1EG035319 Thecc1EG001868 Thecc1EG033484 Thecc1EG002410 Thecc1EG009871 Thecc1EG012601 Thecc1EG036801 Thecc1EG038183 Thecc1EG038143 Thecc1EG044503 Thecc1EG015717 Thecc1EG010432 Thecc1EG020986 Thecc1EG014439 Thecc1EG029112 Thecc1EG000926 Thecc1EG038846 Thecc1EG001317 Thecc1EG000358 Thecc1EG010688 Thecc1EG018855
Thecc1EG001933 Thecc1EG012230 Thecc1EG026572 Thecc1EG034381 Thecc1EG010610 Thecc1EG003961 Thecc1EG004987 Thecc1EG005224 Thecc1EG035505 Thecc1EG034473 Thecc1EG000399 Thecc1EG028765 Thecc1EG022080 Thecc1EG029615 Thecc1EG029548 Thecc1EG039216 Thecc1EG041286 Thecc1EG022003 Thecc1EG000729 Thecc1EG020996 Thecc1EG031547 Thecc1EG021239 Thecc1EG031332 Thecc1EG028430 Thecc1EG004311
Thecc1EG033786 Thecc1EG014563 Thecc1EG001246 Thecc1EG025557 Thecc1EG016508 Thecc1EG016785 Thecc1EG041982 Thecc1EG025972 Thecc1EG006586 Thecc1EG004308 Thecc1EG016903 Thecc1EG032431 Thecc1EG016953 Thecc1EG014044 Thecc1EG029178 Thecc1EG006247 Thecc1EG023663 Thecc1EG037924 Thecc1EG016483 Thecc1EG036992 Thecc1EG020698 Thecc1EG025212 Thecc1EG021739 Thecc1EG034918 Thecc1EG038080
Thecc1EG046137 Thecc1EG026412 Thecc1EG040841 Thecc1EG012233 Thecc1EG021763 Thecc1EG015175 Thecc1EG030785 Thecc1EG044651 Thecc1EG019454 Thecc1EG022601 Thecc1EG034454 Thecc1EG018692 Thecc1EG000468 Thecc1EG045335 Thecc1EG014544 Thecc1EG033837 Thecc1EG011448 Thecc1EG006699 Thecc1EG041621 Thecc1EG035073 Thecc1EG006751 Thecc1EG005247 Thecc1EG030830 Thecc1EG038262 Thecc1EG007183
Thecc1EG000776 Thecc1EG042228 Thecc1EG003560 Thecc1EG017350 Thecc1EG020927 Thecc1EG004638 Thecc1EG035747 Thecc1EG040507 Thecc1EG037486 Thecc1EG036313 Thecc1EG016885 Thecc1EG001312 Thecc1EG005633 Thecc1EG016198 Thecc1EG022290 Thecc1EG020035 Thecc1EG001595 Thecc1EG006094 Thecc1EG017370 Thecc1EG007086 Thecc1EG010819 Thecc1EG026024 Thecc1EG029431 Thecc1EG000114 Thecc1EG019925
Thecc1EG026181 Thecc1EG011775 Thecc1EG034453 Thecc1EG037654 Thecc1EG033235 Thecc1EG033926 Thecc1EG029254 Thecc1EG037725 Thecc1EG007571 Thecc1EG016705 Thecc1EG040695 Thecc1EG028434 Thecc1EG000740 Thecc1EG016169 Thecc1EG037121 Thecc1EG016186 Thecc1EG012713 Thecc1EG041875 Thecc1EG006024 Thecc1EG003698 Thecc1EG018814 Thecc1EG012217 Thecc1EG035015 Thecc1EG002325 Thecc1EG016241
Thecc1EG002748 Thecc1EG032564 Thecc1EG021098 Thecc1EG026102 Thecc1EG008128 Thecc1EG031496 Thecc1EG032050 Thecc1EG015820 Thecc1EG012666 Thecc1EG034727 Thecc1EG030263 Thecc1EG006386 Thecc1EG012489 Thecc1EG029817 Thecc1EG025530 Thecc1EG014855 Thecc1EG021107 Thecc1EG005947 Thecc1EG034279 Thecc1EG007568 Thecc1EG004263 Thecc1EG016173 Thecc1EG042844 Thecc1EG038574 Thecc1EG029331
Thecc1EG014925 Thecc1EG015014 Thecc1EG034993 Thecc1EG016582 Thecc1EG005486 Thecc1EG030193 Thecc1EG030579 Thecc1EG029253 Thecc1EG033965 Thecc1EG016103 Thecc1EG030373 Thecc1EG006827 Thecc1EG020734 Thecc1EG011599 Thecc1EG006422 Thecc1EG016408 Thecc1EG003607 Thecc1EG007151 Thecc1EG011014 Thecc1EG038070 Thecc1EG029290 Thecc1EG011284 Thecc1EG010753 Thecc1EG017061 Thecc1EG019796
Thecc1EG045143 Thecc1EG012913 Thecc1EG007556 Thecc1EG032121 Thecc1EG034306 Thecc1EG026119 Thecc1EG007522 Thecc1EG017296 Thecc1EG018055 Thecc1EG013773 Thecc1EG045121 Thecc1EG018774 Thecc1EG031382 Thecc1EG026597 Thecc1EG026917 Thecc1EG036789 Thecc1EG006023 Thecc1EG041779 Thecc1EG018809 Thecc1EG004779 Thecc1EG018867 Thecc1EG022433 Thecc1EG036475 Thecc1EG000982 Thecc1EG017288
Thecc1EG021450 Thecc1EG034048 Thecc1EG007181 Thecc1EG028764 Thecc1EG009598 Thecc1EG010677 Thecc1EG035445 Thecc1EG018122 Thecc1EG030858 Thecc1EG041906 Thecc1EG029075 Thecc1EG043033 Thecc1EG009958 Thecc1EG044249 Thecc1EG042216 Thecc1EG013940 Thecc1EG015329 Thecc1EG006316 Thecc1EG001164 Thecc1EG025514 Thecc1EG032386 Thecc1EG023529 Thecc1EG031658 Thecc1EG033452 Thecc1EG010617
Thecc1EG044434 Thecc1EG011212 Thecc1EG043355 Thecc1EG005827 Thecc1EG003188 Thecc1EG027303 Thecc1EG019473 Thecc1EG043211 Thecc1EG029468 Thecc1EG007532 Thecc1EG008239 Thecc1EG038934 Thecc1EG022967 Thecc1EG015368 Thecc1EG001369 Thecc1EG005256 Thecc1EG042788 Thecc1EG041985 Thecc1EG035279 Thecc1EG025825 Thecc1EG020039 Thecc1EG041313 Thecc1EG005825 Thecc1EG001928 Thecc1EG034444
Thecc1EG035072 Thecc1EG005935 Thecc1EG014113

Regulon: Thecc1EG026851 targets
